Type III secretion system in Herpetosiphon aurantiacus DSM 785

Genome GCA_000018565.1 (Chloroflexota); 2 of 37 orthologous groups present.

- MltE, Lytic murein transglycosylase or regulatory protein (may contain LysM/invasin domain), includes type III secretion system proteins IagB/IpgF/YsaH (COG0741): Haur_3076 (ABX05714.1, 777 aa)
- YopM, Type III secretion system effector YopM, contains leucine-rich repeats (COG4886): Haur_1831 (ABX04474.1, 509 aa), Haur_2056 (ABX04697.1, 559 aa), Haur_2892 (ABX05530.1, 354 aa), Haur_4051 (ABX06683.1, 400 aa), Haur_4693 (ABX07324.1, 528 aa), Haur_5260 (ABX07887.1, 558 aa), Haur_5261 (ABX07888.1, 558 aa)
Not found in this genome: FlgN (COG3418), LcrH (COG6021), LcrQ (COG6030), SctA (COG6009), SctB (COG6010), SctD (COG6011), SctE (COG5613), SctF (COG6012), SctG (COG3126), SctI (COG6013), SctJ (COG4669), SctK (COG6014), SctL (COG1317), SctN (COG1157), SctO (COG6015), SctP (COG6016), SctQ (COG1886), SctR (COG4790), SctS (COG4794), SctT (COG4791), SctU (COG4792), SctV (COG4789), SctW (COG6017), SycN (COG6023), TyeA (COG6024), YlqH (COG2257), YopE (COG6025), YopH (COG5599), YopP (COG6026), YopR (COG6028), YopT (COG6029), YscB (COG6020), YscE (COG6019), YscG (COG6018), YscX (COG6022)
